DTMP biosynthesis via salvage pathway in Prosthecodimorpha hirschii

Class: Pyrimidine metabolism. Proteins placed by automatic annotation (unreviewed entries).

Sub-pathway: dTMP from thymine
Step 1 of 2: thymidine phosphorylase (EC 2.4.2.4); pyrimidine-nucleoside phosphorylase (EC 2.4.2.2). Genes: deoA (ABB55_19255, A0A0P6WAS6)
  thymidine + phosphate = 2-deoxy-alpha-D-ribose 1-phosphate + thymine [RHEA:16037]
